# Bacterial chemotaxis - Cytobacillus solani
KEGG pathway csoa02030
Organism: Cytobacillus solani (Prokaryotes > Bacteria > Bacilli > Cytobacillus)
The steps and any description are KEGG's general ones. This genome's genes are matched to them by orthology.
Only part of this genome's gene assignments is listed here.
Class: Cellular Processes > Cell motility

Chemotaxis is the process by which cells sense chemical gradients in their environment and then move towards more favorable conditions. In chemotaxis, events at the receptors control autophosphorylation of the CheA histidine kinase, and the phosphohistidine is the substrate for the response regulator CheY, which catalyzes the transfer of the phosphoryl group to a conserved aspartate. The resulting CheY-P can interact with the switch mechanism in the motor. This interaction causes a change in behavior, such as in direction or speed of rotation of flagella.

## Interactions and regulation (reference wiring, genes placed by orthology)
* LIS82_03765 [cheA]/LIS82_11345 [cheA] activates LIS82_11340 [cheB] by phosphorylation.
* The complex of fliY + fliM + fliG acts indirectly on the complex of motA/motP + motB.
* D-Ribose activates rbsB.
* Dipeptide activates LIS82_05515 [dppA].

## Genes
* LIS82_03770: protein-glutamate O-methyltransferase CheR [K00575; EC 2.1.1.80]
* LIS82_18185: protein-glutamate O-methyltransferase CheR [K00575; EC 2.1.1.80]
* fliG (LIS82_11230): flagellar motor switch protein FliG [K02410]
* fliM (LIS82_11285): flagellar motor switch protein FliM [K02416]
* fliY (LIS82_11290): flagellar motor switch protein FliN [K02417]
* motA (LIS82_04420): flagellar motor stator protein MotA [K02556]
* motP (LIS82_21135): flagellar motor protein MotP [K02556]
* motB (LIS82_04425): flagellar motor protein MotB [K02557]
* motB (LIS82_21130): flagellar motor protein MotB [K02557]
* LIS82_03765: response regulator [K03407; EC 2.7.13.3]
* LIS82_11345: chemotaxis protein CheA [K03407; EC 2.7.13.3]
* LIS82_11360: chemotaxis protein CheD [K03411; EC 3.5.1.44]
* LIS82_11340: chemotaxis response regulator protein-glutamate methylesterase [K03412; EC 3.1.1.61, 3.5.1.44]
* rbsB (LIS82_13855): ribose ABC transporter substrate-binding protein RbsB [K10439]
* LIS82_05515: ABC transporter substrate-binding protein [K12368]
